Tricarboxylic acid cycle in Rousettus aegyptiacus

Class: Carbohydrate metabolism. Proteins placed by automatic annotation (unreviewed entries).

Sub-pathway: isocitrate from oxaloacetate
Step 1 of 2: citrate synthase (unknown stereospecificity) (EC 2.3.3.16); citrate (Si)-synthase (EC 2.3.3.1). Genes: HJG63_010250 (A0A7J8JGE8)
  oxaloacetate + acetyl-CoA + H2O = citrate + CoA + H(+) [RHEA:16845]
Step 2 of 2: aconitate hydratase (EC 4.2.1.3). Genes: HJG63_000199 (A0A7J8J8Z4)
  citrate = D-threo-isocitrate [RHEA:10336]

Sub-pathway: succinyl-CoA from 2-oxoglutarate (dehydrogenase route)
Step 1 of 1: dihydrolipoyllysine-residue succinyltransferase (EC 2.3.1.61). Genes: HJG63_003932 (A0A7J8IIG7)
  N(6)-[(R)-dihydrolipoyl]-L-lysyl-[protein] + succinyl-CoA = N(6)-[(R)-S(8)-succinyldihydrolipoyl]-L-lysyl-[protein] + CoA [RHEA:15213]

Sub-pathway: succinate from succinyl-CoA (ligase route)
Step 1 of 1: succinate--CoA ligase (ADP-forming) (EC 6.2.1.5). Genes: SUCLA2 (HJG63_018685, A0A7J8DZC3)
  succinate + ATP + CoA = succinyl-CoA + ADP + phosphate [RHEA:17661]
Step 1 of 1: succinate--CoA ligase (ADP-forming) (EC 6.2.1.5); succinate--CoA ligase (GDP-forming) (EC 6.2.1.4). Genes: SUCLG1 (HJG63_018686, A0A7J8FMR0)
  succinate + ATP + CoA = succinyl-CoA + ADP + phosphate [RHEA:17661]
  GTP + succinate + CoA = succinyl-CoA + GDP + phosphate [RHEA:22120]
Step 1 of 1: succinate--CoA ligase (GDP-forming) (EC 6.2.1.4). Genes: HJG63_018687 (A0A7J8HWI4), SUCLG2 (HJG63_018687, A0A7J8HWL6)
  GTP + succinate + CoA = succinyl-CoA + GDP + phosphate [RHEA:22120]

Sub-pathway: fumarate from succinate (eukaryal route)
Step 1 of 1: succinate dehydrogenase (EC 1.3.5.1). Genes: HJG63_017293 (A0A7J8KGB5)
  a quinone + succinate = fumarate + a quinol [RHEA:40523]
  (R)-malate + a quinone = enol-oxaloacetate + a quinol [RHEA:79827]
  (S)-malate + a quinone = enol-oxaloacetate + a quinol [RHEA:79831]

Sub-pathway: (S)-malate from fumarate
Step 1 of 1: fumarate hydratase (EC 4.2.1.2). Genes: HJG63_005146 (A0A7J8B8V0)
  (S)-malate = fumarate + H2O [RHEA:12460]

Not placed at a step:
Other members. Genes: HJG63_018687 (A0A7J8HWG7)
